Organism: Arabidopsis thaliana
Source: MapMan bin assignment (PLAZA 5.0)

Genes assigned to this bin (3):
- CER1 (Fatty acid hydroxylase superfamily)
- AT2G37700 (Fatty acid hydroxylase superfamily)
- AT1G02190 (Fatty acid hydroxylase superfamily)

MapMan bin: Cell wall organisation > cutin and suberin > cuticular lipid formation > alkane-forming pathway > CER1-CER3 alkane-forming complex > aldehyde decarbonylase component CER1
Identifier: 21.9.1.7.1.1
Parent bin: Cell wall organisation > cutin and suberin > cuticular lipid formation > alkane-forming pathway > CER1-CER3 alkane-forming complex
